Organism: Mobiluncus porci. Proteins placed by automatic annotation (unreviewed entries).

Other members. Genes: FYJ63_00190 (A0A7K0K0X4)

Pathway: trehalose biosynthesis (glycan biosynthesis) in Mobiluncus porci.
